EMBL GEMs Phormidesmis priestleyi ULC007: Glutamate metabolism
Organism: Phormidesmis priestleyi ULC007
4 reactions and 9 genes.
The model file names no subsystems; reactions are grouped by the subsystem or pathway that their identifiers have in BiGG, VMH, KEGG or MetaCyc, so a group may be only a fragment of its pathway.

1. Glutamine synthetase, EC 6.3.1.2
   ATP + L-Glutamate + Ammonium → ADP + L-Glutamine + H+ + Phosphate  (cytosol)
   Genes: WP_073068919.1 or WP_073069848.1 or WP_073070144.1 or WP_073070744.1

2. Glutaminase, EC 6.3.5.5
   L-Glutamine + H2O → L-Glutamate + Ammonium  (cytosol)
   Genes: WP_073069617.1 or WP_073074824.1

3. Glutamate dehydrogenase (NADP), EC 1.4.1.4
   L-Glutamate + H2O + NADP+ ⇌ 2-Oxoglutarate + H+ + NADPH + Ammonium  (cytosol)
   Genes: WP_073072052.1

4. Glutamate synthase  NADH2, EC 1.4.1.14
   2-Oxoglutarate + L-Glutamine + H+ + NADH → 2 L-Glutamate + NAD+  (cytosol)
   Genes: WP_073071062.1 and WP_083582621.1

Genes: WP_073068919.1, WP_073069848.1, WP_073070144.1, WP_073070744.1, WP_073072052.1, WP_073069617.1, WP_073074824.1, WP_073071062.1, WP_083582621.1